Molybdopterin biosynthesis in Nesterenkonia sandarakina

Class: Cofactor biosynthesis. Proteins placed by automatic annotation (unreviewed entries).

Member: molybdopterin molybdotransferase (EC 2.10.1.1). Genes: BCL67_11439 (A0A2T0YFK5), BCL67_10836 (A0A2T0YK43), HNR11_000568 (A0A7Z0E7V7), HNR11_001747 (A0A7Z0J3X6)
  adenylyl-molybdopterin + molybdate = Mo-molybdopterin + AMP + H(+) [RHEA:35047]
Member: GTP 3',8-cyclase (EC 4.1.99.22). Genes: moaA (BCL67_10837, A0A2T0YK46), moaA (HNR11_001746, A0A7Z0J3C7)
  GTP + AH2 + S-adenosyl-L-methionine = (8S)-3',8-cyclo-7,8-dihydroguanosine 5'-triphosphate + 5'-deoxyadenosine + L-methionine + A + H(+) [RHEA:49576]
Member: cyclic pyranopterin monophosphate synthase (EC 4.6.1.17). Genes: moaC (BCL67_10835, A0A2T0YK39), moaC (HNR11_001748, A0A7Z0E949)
  (8S)-3',8-cyclo-7,8-dihydroguanosine 5'-triphosphate = cyclic pyranopterin phosphate + diphosphate [RHEA:49580]
